Xylene degradation - Ureibacillus thermophilus
KEGG pathway uth00622
Organism: Ureibacillus thermophilus (Prokaryotes > Bacteria > Bacilli > Ureibacillus)
Genes are placed on KEGG's reference pathway by orthology. The organism may not use every step.
Class: Metabolism > Xenobiotics biodegradation and metabolism

[Reactions]
  4-Methylcatechol => 2-Hydroxy-5-methyl-cis,cis-muconic semialdehyde. 4-Methylcatechol + Oxygen <=> 2-Hydroxy-5-methyl-cis,cis-muconic semialdehyde (R05295, EC 1.13.11.2). Catalysed by catechol 2,3-dioxygenase: DKZ56_14000.
  2-Hydroxy-5-methyl-cis,cis-muconate <=> 2-Oxo-5-methyl-cis-muconate (R05389, EC 5.3.2.6). Catalysed by 4-oxalocrotonate tautomerase: DKZ56_04655.
  2,3-Dihydroxytoluene => 2-Hydroxy-6-keto-2,4-heptadienoate. 2,3-Dihydroxytoluene + Oxygen <=> 2-Hydroxy-6-keto-2,4-heptadienoate (R04089, EC 1.13.11.2). Catalysed by catechol 2,3-dioxygenase: DKZ56_14000.
